Organism: Rattus norvegicus (translated from human by orthology)
Evidence: text mining, prediction, high-throughput screens or automatic expansion of pathway diagrams; not curated as such by hand

Text-mined or predicted regulation:
- Ets1 regulates transcription of [this gene product] [PAZAR, DoRothEA confidence D; PMID 20019798]
- Mitf regulates transcription of [this gene product] [PAZAR, DoRothEA confidence D; PMID 21258399]
- Transcription factors without a cited paper, each regulates transcription of [this gene product]: A0A8I5ZMQ8, Egr1, Esr1, Gata3, Hnf4a, Tfap2c [PAZAR, DoRothEA confidence D]; A0A8I6GBK7, Irf1, Klf6, Nr1h2, Prdm14, Prox1, Srebf2, Zeb1, Zfp1007l1, Zfp273l-ps1, Zkscan1 [ReMap, DoRothEA confidence D]; Fos [JASPAR, PAZAR, DoRothEA confidence C]

Target: A6ITP6
Identifier: A6ITP6